Organism: Clohesyomyces aquaticus. Proteins placed by automatic annotation (unreviewed entries).

Sub-pathway: CDP-diacylglycerol from sn-glycerol 3-phosphate
Step 3 of 3: phosphatidate cytidylyltransferase (EC 2.7.7.41). Genes: BCR34DRAFT_596217 (A0A1Y2A7Y9)
  a 1,2-diacyl-sn-glycero-3-phosphate + CTP + H(+) = a CDP-1,2-diacyl-sn-glycerol + diphosphate [RHEA:16229]

Not placed at a step:
Other members. Genes: BCR34DRAFT_492072 (A0A1Y1Z1X1)

Pathway: CDP-diacylglycerol biosynthesis (phospholipid metabolism) in Clohesyomyces aquaticus.
